Pathway: alpha-Linolenic acid metabolism - Arthrobacter jiangjiafuii
KEGG pathway ajg00592
Organism: Arthrobacter jiangjiafuii (Prokaryotes > Bacteria > Actinomycetota > Arthrobacter)
Projected from a reference pathway through KEGG orthologs, so not all of it need apply to this organism.
Class: Metabolism > Lipid metabolism

Reactions
- OPC8-CoA => trans-2-Enoyl-OPC8-CoA. OPC8-CoA + FAD <=> trans-2-Enoyl-OPC8-CoA + FADH2 (R07888, EC 1.3.3.6). Catalysed by acyl-CoA oxidase: KKR91_09120.
- 3-Oxo-OPC8-CoA => OPC6-CoA. OPC6-CoA + Acetyl-CoA <=> CoA + 3-Oxo-OPC8-CoA (R07891, EC 2.3.1.16). Catalysed by acetyl-CoA acyltransferase: KKR91_06965, KKR91_07100.
- OPC6-CoA => trans-2-Enoyl-OPC6-CoA. OPC6-CoA + FAD <=> trans-2-Enoyl-OPC6-CoA + FADH2 (R07892, EC 1.3.3.6). Catalysed by acyl-CoA oxidase: KKR91_09120.
- 3-Oxo-OPC6-CoA => OPC4-CoA. OPC4-CoA + Acetyl-CoA <=> CoA + 3-Oxo-OPC6-CoA (R07895, EC 2.3.1.16). Catalysed by acetyl-CoA acyltransferase: KKR91_06965, KKR91_07100.
- OPC4-CoA => trans-2-Enoyl-OPC4-CoA. OPC4-CoA + FAD <=> trans-2-Enoyl-OPC4-CoA + FADH2 (R07896, EC 1.3.3.6). Catalysed by acyl-CoA oxidase: KKR91_09120.
- 3-Oxo-OPC4-CoA => (+)-7-Isojasmonic acid CoA. (+)-7-Isojasmonic acid CoA + Acetyl-CoA <=> CoA + 3-Oxo-OPC4-CoA (R07899, EC 2.3.1.16). Catalysed by acetyl-CoA acyltransferase: KKR91_06965, KKR91_07100.
